A KEGG organism pathway
Organism: Candidatus Andeanibacterium colombiense (Prokaryotes > Bacteria > Alphaproteobacteria > Andeanibacterium)
Projected from a reference pathway through KEGG orthologs, so not all of it need apply to this organism.

[Reaction sequence 1]
(1) Acetyl-[acyl-carrier protein] + Malonyl-[acyl-carrier protein] => Acetoacetyl-[acp]. Acetyl-[acyl-carrier protein] + Malonyl-[acyl-carrier protein] <=> Acetoacetyl-[acp] + CO2 + Acyl-carrier protein (R04355, EC 2.3.1.179). Catalysed by 3-oxoacyl-[acyl-carrier-protein] synthase II: fabF (P0Y56_00400).
(2) Acetoacetyl-[acp] <=> (3R)-3-Hydroxybutanoyl-[acyl-carrier protein]. (3R)-3-Hydroxybutanoyl-[acyl-carrier protein] + NADP+ <=> Acetoacetyl-[acp] + NADPH + H+ (R04533, EC 1.1.1.100). Catalysed by 3-oxoacyl-[acyl-carrier protein] reductase: P0Y56_02720, fabG (P0Y56_02960), P0Y56_04230, P0Y56_14845.
(3) (3R)-3-Hydroxybutanoyl-[acyl-carrier protein] <=> But-2-enoyl-[acyl-carrier protein]. (3R)-3-Hydroxybutanoyl-[acyl-carrier protein] <=> But-2-enoyl-[acyl-carrier protein] + H2O (R04428, EC 4.2.1.59). Catalysed by 3-hydroxyacyl-[acyl-carrier-protein] dehydratase: fabZ (P0Y56_00200).
(4) But-2-enoyl-[acyl-carrier protein] <=> Butyryl-[acp]. Butyryl-[acp] + NAD+ <=> But-2-enoyl-[acyl-carrier protein] + NADH + H+ (R04429, EC 1.3.1.9). Catalysed by enoyl-[acyl-carrier protein] reductase I: fabI (P0Y56_10915); enoyl-[acyl-carrier protein] reductase II: P0Y56_11940. Alternatively: Butyryl-[acp] + NADP+ <=> But-2-enoyl-[acyl-carrier protein] + NADPH + H+ (R04430, EC 1.3.1.10). Catalysed by enoyl-[acyl-carrier protein] reductase I: fabI.
(5) Butyryl-[acp] + Malonyl-[acyl-carrier protein] => 3-Oxohexanoyl-[acp]. Butyryl-[acp] + Malonyl-[acyl-carrier protein] <=> 3-Oxohexanoyl-[acp] + CO2 + Acyl-carrier protein (R04952, EC 2.3.1.179). Catalysed by 3-oxoacyl-[acyl-carrier-protein] synthase II: fabF.
(6) 3-Oxohexanoyl-[acp] <=> (3R)-3-Hydroxyhexanoyl-[acyl-carrier protein]. (3R)-3-Hydroxyhexanoyl-[acyl-carrier protein] + NADP+ <=> 3-Oxohexanoyl-[acp] + NADPH + H+ (R04953, EC 1.1.1.100). Catalysed by 3-oxoacyl-[acyl-carrier protein] reductase: P0Y56_02720, fabG, P0Y56_04230, P0Y56_14845.
(7) (3R)-3-Hydroxyhexanoyl-[acyl-carrier protein] <=> trans-Hex-2-enoyl-[acp]. (3R)-3-Hydroxyhexanoyl-[acyl-carrier protein] <=> trans-Hex-2-enoyl-[acp] + H2O (R04954, EC 4.2.1.59). Catalysed by 3-hydroxyacyl-[acyl-carrier-protein] dehydratase: fabZ.
(8) trans-Hex-2-enoyl-[acp] <=> Hexanoyl-[acp]. Hexanoyl-[acp] + NAD+ <=> trans-Hex-2-enoyl-[acp] + NADH + H+ (R04955, EC 1.3.1.9). Catalysed by enoyl-[acyl-carrier protein] reductase I: fabI; enoyl-[acyl-carrier protein] reductase II: P0Y56_11940. Alternatively: Hexanoyl-[acp] + NADP+ <=> trans-Hex-2-enoyl-[acp] + NADPH + H+ (R04956, EC 1.3.1.10). Catalysed by enoyl-[acyl-carrier protein] reductase I: fabI.
(9) Hexanoyl-[acp] + Malonyl-[acyl-carrier protein] => 3-Oxooctanoyl-[acp]. Hexanoyl-[acp] + Malonyl-[acyl-carrier protein] <=> 3-Oxooctanoyl-[acp] + CO2 + Acyl-carrier protein (R04957, EC 2.3.1.179). Catalysed by 3-oxoacyl-[acyl-carrier-protein] synthase II: fabF.
(10) 3-Oxooctanoyl-[acp] <=> (3R)-3-Hydroxyoctanoyl-[acyl-carrier protein]. (3R)-3-Hydroxyoctanoyl-[acyl-carrier protein] + NADP+ <=> 3-Oxooctanoyl-[acp] + NADPH + H+ (R04536, EC 1.1.1.100). Catalysed by 3-oxoacyl-[acyl-carrier protein] reductase: P0Y56_02720, fabG, P0Y56_04230, P0Y56_14845.
(11) (3R)-3-Hydroxyoctanoyl-[acyl-carrier protein] <=> trans-Oct-2-enoyl-[acp]. (3R)-3-Hydroxyoctanoyl-[acyl-carrier protein] <=> trans-Oct-2-enoyl-[acp] + H2O (R04537, EC 4.2.1.59). Catalysed by 3-hydroxyacyl-[acyl-carrier-protein] dehydratase: fabZ.
(12) trans-Oct-2-enoyl-[acp] <=> Octanoyl-[acp]. Octanoyl-[acp] + NAD+ <=> trans-Oct-2-enoyl-[acp] + NADH + H+ (R04958, EC 1.3.1.9). Catalysed by enoyl-[acyl-carrier protein] reductase I: fabI; enoyl-[acyl-carrier protein] reductase II: P0Y56_11940. Alternatively: Octanoyl-[acp] + NADP+ <=> trans-Oct-2-enoyl-[acp] + NADPH + H+ (R04959, EC 1.3.1.10). Catalysed by enoyl-[acyl-carrier protein] reductase I: fabI.
(13) Octanoyl-[acp] + Malonyl-[acyl-carrier protein] => 3-Oxodecanoyl-[acp]. Octanoyl-[acp] + Malonyl-[acyl-carrier protein] <=> 3-Oxodecanoyl-[acp] + CO2 + Acyl-carrier protein (R04960, EC 2.3.1.179). Catalysed by 3-oxoacyl-[acyl-carrier-protein] synthase II: fabF.
(14) 3-Oxodecanoyl-[acp] <=> (3R)-3-Hydroxydecanoyl-[acyl-carrier protein]. (3R)-3-Hydroxydecanoyl-[acyl-carrier protein] + NADP+ <=> 3-Oxodecanoyl-[acp] + NADPH (R04534, EC 1.1.1.100). Catalysed by 3-oxoacyl-[acyl-carrier protein] reductase: P0Y56_02720, fabG, P0Y56_04230, P0Y56_14845.
(15) (3R)-3-Hydroxydecanoyl-[acyl-carrier protein] <=> trans-Dec-2-enoyl-[acp]. (3R)-3-Hydroxydecanoyl-[acyl-carrier protein] <=> trans-Dec-2-enoyl-[acp] + H2O (R04535, EC 4.2.1.59). Catalysed by 3-hydroxyacyl-[acyl-carrier-protein] dehydratase: fabZ.
(16) trans-Dec-2-enoyl-[acp] <=> Decanoyl-[acp]. Decanoyl-[acp] + NAD+ <=> trans-Dec-2-enoyl-[acp] + NADH + H+ (R04961, EC 1.3.1.9). Catalysed by enoyl-[acyl-carrier protein] reductase I: fabI; enoyl-[acyl-carrier protein] reductase II: P0Y56_11940. Alternatively: Decanoyl-[acp] + NADP+ <=> trans-Dec-2-enoyl-[acp] + NADPH + H+ (R04962, EC 1.3.1.10). Catalysed by enoyl-[acyl-carrier protein] reductase I: fabI.
(17) Decanoyl-[acp] + Malonyl-[acyl-carrier protein] => 3-Oxododecanoyl-[acp]. Decanoyl-[acp] + Malonyl-[acyl-carrier protein] <=> 3-Oxododecanoyl-[acp] + CO2 + Acyl-carrier protein (R04963, EC 2.3.1.179). Catalysed by 3-oxoacyl-[acyl-carrier-protein] synthase II: fabF.
(18) 3-Oxododecanoyl-[acp] <=> (3R)-3-Hydroxydodecanoyl-[acyl-carrier protein]. (3R)-3-Hydroxydodecanoyl-[acyl-carrier protein] + NADP+ <=> 3-Oxododecanoyl-[acp] + NADPH + H+ (R04964, EC 1.1.1.100). Catalysed by 3-oxoacyl-[acyl-carrier protein] reductase: P0Y56_02720, fabG, P0Y56_04230, P0Y56_14845.
(19) (3R)-3-Hydroxydodecanoyl-[acyl-carrier protein] <=> trans-Dodec-2-enoyl-[acp]. (3R)-3-Hydroxydodecanoyl-[acyl-carrier protein] <=> trans-Dodec-2-enoyl-[acp] + H2O (R04965, EC 4.2.1.59). Catalysed by 3-hydroxyacyl-[acyl-carrier-protein] dehydratase: fabZ.
(20) trans-Dodec-2-enoyl-[acp] <=> Dodecanoyl-[acyl-carrier protein]. Dodecanoyl-[acyl-carrier protein] + NAD+ <=> trans-Dodec-2-enoyl-[acp] + NADH + H+ (R04724, EC 1.3.1.9). Catalysed by enoyl-[acyl-carrier protein] reductase I: fabI; enoyl-[acyl-carrier protein] reductase II: P0Y56_11940. Alternatively: Dodecanoyl-[acyl-carrier protein] + NADP+ <=> trans-Dodec-2-enoyl-[acp] + NADPH + H+ (R04725, EC 1.3.1.10). Catalysed by enoyl-[acyl-carrier protein] reductase I: fabI.
(21) Dodecanoyl-[acyl-carrier protein] + Malonyl-[acyl-carrier protein] => 3-Oxotetradecanoyl-[acp]. Dodecanoyl-[acyl-carrier protein] + Malonyl-[acyl-carrier protein] <=> 3-Oxotetradecanoyl-[acp] + CO2 + Acyl-carrier protein (R04726, EC 2.3.1.179). Catalysed by 3-oxoacyl-[acyl-carrier-protein] synthase II: fabF.
(22) 3-Oxotetradecanoyl-[acp] <=> (3R)-3-Hydroxytetradecanoyl-[acyl-carrier protein]. (3R)-3-Hydroxytetradecanoyl-[acyl-carrier protein] + NADP+ <=> 3-Oxotetradecanoyl-[acp] + NADPH + H+ (R04566, EC 1.1.1.100). Catalysed by 3-oxoacyl-[acyl-carrier protein] reductase: P0Y56_02720, fabG, P0Y56_04230, P0Y56_14845.
(23) (3R)-3-Hydroxytetradecanoyl-[acyl-carrier protein] <=> trans-Tetradec-2-enoyl-[acp]. (3R)-3-Hydroxytetradecanoyl-[acyl-carrier protein] <=> trans-Tetradec-2-enoyl-[acp] + H2O (R04568, EC 4.2.1.59). Catalysed by 3-hydroxyacyl-[acyl-carrier-protein] dehydratase: fabZ.
(24) trans-Tetradec-2-enoyl-[acp] <=> Tetradecanoyl-[acp]. Tetradecanoyl-[acp] + NAD+ <=> trans-Tetradec-2-enoyl-[acp] + NADH + H+ (R04966, EC 1.3.1.9). Catalysed by enoyl-[acyl-carrier protein] reductase I: fabI; enoyl-[acyl-carrier protein] reductase II: P0Y56_11940. Alternatively: Tetradecanoyl-[acp] + NADP+ <=> trans-Tetradec-2-enoyl-[acp] + NADPH + H+ (R04967, EC 1.3.1.10). Catalysed by enoyl-[acyl-carrier protein] reductase I: fabI.
(25) Tetradecanoyl-[acp] + Malonyl-[acyl-carrier protein] => 3-Oxohexadecanoyl-[acp]. Tetradecanoyl-[acp] + Malonyl-[acyl-carrier protein] <=> 3-Oxohexadecanoyl-[acp] + CO2 + Acyl-carrier protein (R04968, EC 2.3.1.179). Catalysed by 3-oxoacyl-[acyl-carrier-protein] synthase II: fabF.
(26) 3-Oxohexadecanoyl-[acp] <=> (3R)-3-Hydroxypalmitoyl-[acyl-carrier protein]. (3R)-3-Hydroxypalmitoyl-[acyl-carrier protein] + NADP+ <=> 3-Oxohexadecanoyl-[acp] + NADPH + H+ (R04543, EC 1.1.1.100). Catalysed by 3-oxoacyl-[acyl-carrier protein] reductase: P0Y56_02720, fabG, P0Y56_04230, P0Y56_14845.
(27) (3R)-3-Hydroxypalmitoyl-[acyl-carrier protein] <=> trans-Hexadec-2-enoyl-[acp]. (3R)-3-Hydroxypalmitoyl-[acyl-carrier protein] <=> trans-Hexadec-2-enoyl-[acp] + H2O (R04544, EC 4.2.1.59). Catalysed by 3-hydroxyacyl-[acyl-carrier-protein] dehydratase: fabZ.
(28) trans-Hexadec-2-enoyl-[acp] <=> Hexadecanoyl-[acp]. Hexadecanoyl-[acp] + NAD+ <=> trans-Hexadec-2-enoyl-[acp] + NADH + H+ (R04969, EC 1.3.1.9). Catalysed by enoyl-[acyl-carrier protein] reductase I: fabI; enoyl-[acyl-carrier protein] reductase II: P0Y56_11940. Alternatively: Hexadecanoyl-[acp] + NADP+ <=> trans-Hexadec-2-enoyl-[acp] + NADPH + H+ (R04970, EC 1.3.1.10). Catalysed by enoyl-[acyl-carrier protein] reductase I: fabI.

[Reaction sequence 2 (genes listed for only part of it)]
(1) Acetyl-CoA <=> Malonyl-CoA. ATP + Acetyl-CoA + HCO3- <=> ADP + Orthophosphate + Malonyl-CoA (R00742, EC 6.4.1.2). Catalysed by acetyl-CoA carboxylase, biotin carboxylase subunit: accC (P0Y56_17140); acetyl-CoA carboxylase carboxyl transferase subunit alpha: P0Y56_00660; acetyl-CoA carboxylase carboxyl transferase subunit beta: accD (P0Y56_03245); acetyl-CoA carboxylase biotin carboxyl carrier protein: P0Y56_06850, accB (P0Y56_17145).
(2) Malonyl-CoA => Malonyl-[acyl-carrier protein]. Malonyl-CoA + Acyl-carrier protein <=> CoA + Malonyl-[acyl-carrier protein] (R01626, EC 2.3.1.39). Catalysed by [acyl-carrier-protein] S-malonyltransferase: fabD (P0Y56_02970).
(3) From the substrate of step 1: Acetyl-CoA => Acetyl-[acyl-carrier protein]. Reaction R01624. No gene is listed for this step.
(4) Acetyl-[acyl-carrier protein] + Malonyl-[acyl-carrier protein] => Acetoacetyl-[acp]. Reaction R04355 (fabF), as in step 1 of reaction sequence 1.
  Alternative to steps 3-4: Acetyl-CoA + Malonyl-[acyl-carrier protein] => Acetoacetyl-[acp]. Acetyl-CoA + Malonyl-[acyl-carrier protein] <=> Acetoacetyl-[acp] + CoA + CO2 (R10707, EC 2.3.1.180). Catalysed by 3-oxoacyl-[acyl-carrier-protein] synthase III: P0Y56_04615.

[Further reactions]
  Hexadecanoic acid => Palmitoyl-CoA. ATP + Hexadecanoic acid + CoA <=> AMP + Palmitoyl-CoA + Diphosphate (R01280, EC 6.2.1.3). Catalysed by long-chain-fatty-acid---CoA ligase: P0Y56_10455, P0Y56_10840.
  Acyl-[acyl-carrier protein] + Malonyl-[acyl-carrier protein] => 3-Oxoacyl-[acyl-carrier protein]. Acyl-[acyl-carrier protein] + Malonyl-[acyl-carrier protein] <=> 3-Oxoacyl-[acyl-carrier protein] + CO2 + Acyl-carrier protein (R02768, EC 2.3.1.179). Catalysed by 3-oxoacyl-[acyl-carrier-protein] synthase II: fabF.
  3-Oxoacyl-[acyl-carrier protein] <=> (3R)-3-Hydroxyacyl-[acyl-carrier protein]. (3R)-3-Hydroxyacyl-[acyl-carrier protein] + NADP+ <=> 3-Oxoacyl-[acyl-carrier protein] + NADPH + H+ (R02767, EC 1.1.1.100). Catalysed by 3-oxoacyl-[acyl-carrier protein] reductase: P0Y56_02720, fabG, P0Y56_04230, P0Y56_14845.
  (3R)-3-Hydroxyacyl-[acyl-carrier protein] <=> trans-2,3-Dehydroacyl-[acyl-carrier protein]. (3R)-3-Hydroxyacyl-[acyl-carrier protein] <=> trans-2,3-Dehydroacyl-[acyl-carrier protein] + H2O (R10208, EC 4.2.1.59). Catalysed by 3-hydroxyacyl-[acyl-carrier-protein] dehydratase: fabZ.
  trans-2,3-Dehydroacyl-[acyl-carrier protein] <=> Acyl-[acyl-carrier protein]. Acyl-[acyl-carrier protein] + NAD+ <=> trans-2,3-Dehydroacyl-[acyl-carrier protein] + NADH + H+ (R01403, EC 1.3.1.9). Catalysed by enoyl-[acyl-carrier protein] reductase I: fabI; enoyl-[acyl-carrier protein] reductase II: P0Y56_11940.
  trans-2,3-Dehydroacyl-[acyl-carrier protein] <=> Acyl-[acyl-carrier protein]. Acyl-[acyl-carrier protein] + NADP+ <=> trans-2,3-Dehydroacyl-[acyl-carrier protein] + NADPH + H+ (R01404, EC 1.3.1.10). Catalysed by enoyl-[acyl-carrier protein] reductase I: fabI.
  Hexadecanoyl-[acp] + Malonyl-[acyl-carrier protein] => 3-Oxostearoyl-[acp]. Hexadecanoyl-[acp] + Malonyl-[acyl-carrier protein] <=> 3-Oxostearoyl-[acp] + Acyl-carrier protein + CO2 (R07762, EC 2.3.1.179). Catalysed by 3-oxoacyl-[acyl-carrier-protein] synthase II: fabF.
  3-Oxostearoyl-[acp] <=> (3R)-3-Hydroxyoctadecanoyl-[acyl-carrier protein]. 3-Oxostearoyl-[acp] + NADPH + H+ <=> (3R)-3-Hydroxyoctadecanoyl-[acyl-carrier protein] + NADP+ (R07763, EC 1.1.1.100). Catalysed by 3-oxoacyl-[acyl-carrier protein] reductase: P0Y56_02720, fabG, P0Y56_04230, P0Y56_14845.
  (3R)-3-Hydroxyoctadecanoyl-[acyl-carrier protein] <=> (2E)-Octadecenoyl-[acp]. (3R)-3-Hydroxyoctadecanoyl-[acyl-carrier protein] <=> (2E)-Octadecenoyl-[acp] + H2O (R07764, EC 2.3.1.-, 4.2.1.-). Catalysed by 3-hydroxyacyl-[acyl-carrier-protein] dehydratase: fabZ.
  (2E)-Octadecenoyl-[acp] <=> Octadecanoyl-[acyl-carrier protein]. (2E)-Octadecenoyl-[acp] + NADH + H+ <=> Octadecanoyl-[acyl-carrier protein] + NAD+ (R07765, EC 1.3.1.9). Catalysed by enoyl-[acyl-carrier protein] reductase I: fabI; enoyl-[acyl-carrier protein] reductase II: P0Y56_11940.
  Long-chain fatty acid => Long-chain acyl-CoA. ATP + Long-chain fatty acid + CoA <=> AMP + Diphosphate + Long-chain acyl-CoA (R00390, EC 6.2.1.3). Catalysed by long-chain-fatty-acid---CoA ligase: P0Y56_10455, P0Y56_10840.

[Other genes on the map]
  P0Y56_00395: acyl carrier protein [K02078]
  P0Y56_11240: acyl carrier protein [K02078]

Name of this pathway: Fatty acid biosynthesis - Candidatus Andeanibacterium colombiense
KEGG pathway acob00061
Class: Metabolism > Lipid metabolism

[Modules complete in this genome]
  beta-Oxidation, acyl-CoA synthesis (M00086)
  Fatty acid biosynthesis, initiation (M00082)
  Fatty acid biosynthesis, elongation (M00083)
